Histidine metabolism - Bradyrhizobium betae
KEGG pathway bbet00340
Organism: Bradyrhizobium betae (Prokaryotes > Bacteria > Alphaproteobacteria > Bradyrhizobium)
Derived from the reference map by orthology, which does not show that the pathway is active here.
Class: Metabolism > Amino acid metabolism

Histidine biosynthesis, PRPP => histidine (module M00026, complete in this genome):
1) 5-Phospho-alpha-D-ribose 1-diphosphate <=> 1-(5-Phospho-D-ribosyl)-ATP. 1-(5-Phospho-D-ribosyl)-ATP + Diphosphate <=> ATP + 5-Phospho-alpha-D-ribose 1-diphosphate (R01071, EC 2.4.2.17). Catalysed by ATP phosphoribosyltransferase: F8237_10335; ATP phosphoribosyltransferase regulatory subunit: F8237_10330.
2) 1-(5-Phospho-D-ribosyl)-ATP => Phosphoribosyl-AMP. 1-(5-Phospho-D-ribosyl)-ATP + H2O <=> Phosphoribosyl-AMP + Diphosphate (R04035, EC 3.6.1.31). Catalysed by phosphoribosyl-ATP pyrophosphohydrolase: hisE (F8237_11755), F8237_15345.
3) Phosphoribosyl-AMP => 5-(5-Phospho-D-ribosylaminoformimino)-1-(5-phosphoribosyl)-imidazole-4-carboxamide. Phosphoribosyl-AMP + H2O <=> 5-(5-Phospho-D-ribosylaminoformimino)-1-(5-phosphoribosyl)-imidazole-4-carboxamide (R04037, EC 3.5.4.19). Catalysed by phosphoribosyl-AMP cyclohydrolase: hisI (F8237_28685).
4) 5-(5-Phospho-D-ribosylaminoformimino)-1-(5-phosphoribosyl)-imidazole-4-carboxamide <=> N-(5'-Phospho-D-1'-ribulosylformimino)-5-amino-1-(5''-phospho-D-ribosyl)-4-imidazolecarboxamide (R04640, EC 5.3.1.16). Catalysed by phosphoribosylformimino-5-aminoimidazole carboxamide ribotide isomerase: hisA (F8237_15355).
5) N-(5'-Phospho-D-1'-ribulosylformimino)-5-amino-1-(5''-phospho-D-ribosyl)-4-imidazolecarboxamide => D-erythro-1-(Imidazol-4-yl)glycerol 3-phosphate. N-(5'-Phospho-D-1'-ribulosylformimino)-5-amino-1-(5''-phospho-D-ribosyl)-4-imidazolecarboxamide + L-Glutamine <=> D-erythro-1-(Imidazol-4-yl)glycerol 3-phosphate + 1-(5'-Phosphoribosyl)-5-amino-4-imidazolecarboxamide + L-Glutamate (R04558, EC 4.3.2.10). Catalysed by imidazole glycerol-phosphate synthase subunit HisF: hisF (F8237_15350); imidazole glycerol-phosphate synthase subunit HisH: hisH (F8237_15360).
6) D-erythro-1-(Imidazol-4-yl)glycerol 3-phosphate => 3-(Imidazol-4-yl)-2-oxopropyl phosphate. D-erythro-1-(Imidazol-4-yl)glycerol 3-phosphate <=> 3-(Imidazol-4-yl)-2-oxopropyl phosphate + H2O (R03457, EC 4.2.1.19). Catalysed by imidazoleglycerol-phosphate dehydratase: hisB (F8237_15370).
7) 3-(Imidazol-4-yl)-2-oxopropyl phosphate <=> L-Histidinol phosphate. L-Histidinol phosphate + 2-Oxoglutarate <=> 3-(Imidazol-4-yl)-2-oxopropyl phosphate + L-Glutamate (R03243, EC 2.6.1.9). Catalysed by histidinol-phosphate aminotransferase: F8237_11335, F8237_25225.
8) L-Histidinol phosphate => L-Histidinol. L-Histidinol phosphate + H2O <=> L-Histidinol + Orthophosphate (R03013, EC 3.1.3.15). Catalysed by histidinol-phosphatase: hisN (F8237_10830).
9) L-Histidinol => L-Histidinal. L-Histidinol + NAD+ <=> L-Histidinal + NADH + H+ (R03012, EC 1.1.1.23). Catalysed by histidinol dehydrogenase: hisD (F8237_12015).
10) L-Histidinal => L-Histidine. L-Histidinal + H2O + NAD+ <=> L-Histidine + NADH + H+ (R01163, EC 1.1.1.23). Catalysed by histidinol dehydrogenase: hisD.

Histidine degradation, histidine => N-formiminoglutamate => glutamate (module M00045, partly present):
1) L-Histidine => Urocanate. L-Histidine <=> Urocanate + Ammonia (R01168, EC 4.3.1.3). Catalysed by histidine ammonia-lyase: hutH (F8237_25125).
2) Urocanate => 4-Imidazolone-5-propanoate. 4-Imidazolone-5-propanoate <=> Urocanate + H2O (R02914, EC 4.2.1.49). Catalysed by urocanate hydratase: F8237_25130.
3) 4-Imidazolone-5-propanoate => N-Formimino-L-glutamate. 4-Imidazolone-5-propanoate + H2O <=> N-Formimino-L-glutamate (R02288, EC 3.5.2.7). Catalysed by imidazolonepropionase: F8237_25120.
4) N-Formimino-L-glutamate => N-Formyl-L-glutamate. N-Formimino-L-glutamate + H2O <=> N-Formyl-L-glutamate + Ammonia (R02286, EC 3.5.3.13). Catalysed by formimidoylglutamate deiminase: F8237_25115.
5) N-Formyl-L-glutamate => L-Glutamate. Reaction R00525. No gene is listed for this step.

Further reactions:
* L-Glutamate + L-Cysteine => gamma-L-Glutamyl-L-cysteine. ATP + L-Glutamate + L-Cysteine <=> ADP + Orthophosphate + gamma-L-Glutamyl-L-cysteine (R00894, EC 6.3.2.2). Catalysed by glutamate---cysteine ligase: F8237_18760.
* L-Histidine => Hercynine. L-Histidine + 3 S-Adenosyl-L-methionine + H+ <=> Hercynine + 3 S-Adenosyl-L-homocysteine (R01169, EC 2.1.1.44). Catalysed by L-histidine Nalpha-methyltransferase: egtD (F8237_27695).
* Imidazole-4-acetaldehyde => Imidazole-4-acetate. Imidazole-4-acetaldehyde + NAD+ + H2O <=> Imidazole-4-acetate + NADH + H+ (R04065, EC 1.2.1.3). Catalysed by aldehyde dehydrogenase (NAD+): F8237_03385, F8237_05905, F8237_10680, F8237_17795.
* N-Methylhistamine => Methylimidazole acetaldehyde. N-Methylhistamine + H2O + Oxygen <=> Methylimidazole acetaldehyde + Ammonia + Hydrogen peroxide (R04674, EC 1.4.3.4). Catalysed by monoamine oxidase: F8237_15895.

Modules complete in this genome:
* Histidine biosynthesis, PRPP => histidine (M00026)
